Nitrate reduction (denitrification) in Thiopseudomonas denitrificans

Class: Nitrogen metabolism. Proteins placed by automatic annotation (unreviewed entries).

Sub-pathway: dinitrogen from nitrate
Step 4 of 4: nitrous-oxide reductase (EC 1.7.2.4). Genes: nosZ (DFQ45_1162, A0A4R6TRK0), nosZ (DFQ45_1122, A0A4R6TTM3)
  N2 + 2 Fe(III)-[cytochrome c] + H2O = nitrous oxide + 2 Fe(II)-[cytochrome c] + 2 H(+) [RHEA:43108]
